MapMan bin: Cellular respiration > tricarboxylic acid cycle > isocitrate dehydrogenase heterodimer > catalytic component
Species: Calamus simplicifolius
Database: MapMan bin assignment (PLAZA 5.0)
Identifier: 2.3.3.1
Parent bin: Cellular respiration > tricarboxylic acid cycle > isocitrate dehydrogenase heterodimer

Genes assigned to this bin (4):
CALSI_Maker00010093, CALSI_Maker00044131, CALSI_Maker00044190, CALSI_Maker00050478
